Organism: Mycolicibacterium tokaiense. Proteins placed by automatic annotation (unreviewed entries).

Sub-pathway: L-serine from 3-phospho-D-glycerate
Step 1 of 3: phosphoglycerate dehydrogenase (EC 1.1.1.95); 2-oxoglutarate reductase (EC 1.1.1.399). Genes: serA (NCTC10821_00812, A0A378T905)
  (2R)-3-phosphoglycerate + NAD(+) = 3-phosphooxypyruvate + NADH + H(+) [RHEA:12641]
  (R)-2-hydroxyglutarate + NAD(+) = 2-oxoglutarate + NADH + H(+) [RHEA:49612]
Step 2 of 3: phosphoserine transaminase (EC 2.6.1.52). Genes: serC (NCTC10821_02181, A0A378TEQ3)
  O-phospho-L-serine + 2-oxoglutarate = 3-phosphooxypyruvate + L-glutamate [RHEA:14329]
  4-(phosphooxy)-L-threonine + 2-oxoglutarate = (R)-3-hydroxy-2-oxo-4-phosphooxybutanoate + L-glutamate [RHEA:16573]
Step 3 of 3: phosphoserine phosphatase (EC 3.1.3.3). Genes: serB2 (NCTC10821_00876, A0A378TCX6)
  O-phospho-L-serine + H2O = L-serine + phosphate [RHEA:21208]
  O-phospho-D-serine + H2O = D-serine + phosphate [RHEA:24873]

Pathway: L-serine biosynthesis (amino-acid biosynthesis) in Mycolicibacterium tokaiense.
